MapMan bin: Chromatin organisation > post-translational histone modification > histone acetylation
Species: Musa acuminata
Database: MapMan bin assignment (PLAZA 5.0)
Identifier: 12.3.1
Parent bin: Chromatin organisation > post-translational histone modification
Child terms with annotated genes: Chromatin organisation > post-translational histone modification > histone acetylation > NuA4 histone acetyltransferase complex (23); Chromatin organisation > post-translational histone modification > histone acetylation > histone acetyltransferase (HAC/HPCAT) (5)

Chromatin organisation > post-translational histone modification > histone acetylation > NuA4 histone acetyltransferase complex (23):
Ma06_g12030, Ma09_g19910, Ma06_g10640, Ma04_g08770, Ma08_g18590, Ma05_g24110, Ma01_g06870, Ma04_g23190, Ma04_g37070, Ma01_g09770, Ma02_g08770, Ma04_g29920, Ma03_g14500, Ma02_g17890, Ma04_g12950, Ma11_g18820, Ma05_g08680, Ma02_g07460, Ma05_g23800, Ma10_g20460, Ma11_g11890, Ma01_g20540, Ma01_g14420

Chromatin organisation > post-translational histone modification > histone acetylation > histone acetyltransferase (HAC/HPCAT) (5):
Ma05_g04800, Ma06_g10870, Ma06_g37900, Ma07_g21240, Ma10_g31050
